Pathway: DNA replication - Tepidiforma flava
KEGG pathway tfla03030
Organism: Tepidiforma flava (Prokaryotes > Bacteria > Chloroflexota > Tepidiforma)
Projected from a reference pathway through KEGG orthologs, so not all of it need apply to this organism.
Class: Genetic Information Processing > Replication and repair

## Genes
* ligA (O0235_02980): NAD-dependent DNA ligase LigA [K01972; EC 6.5.1.2]
* dnaB (O0235_04030): replicative DNA helicase [K02314; EC 5.6.2.3]
* dnaG (O0235_14035): DNA primase [K02316; EC 2.7.7.101]
* dnaE (O0235_07025): DNA polymerase III subunit alpha [K02337; EC 2.7.7.7]
* dnaN (O0235_06720): DNA polymerase III subunit beta [K02338; EC 2.7.7.7]
* O0235_04685: hypothetical protein [K02340; EC 2.7.7.7]
* O0235_13495: exonuclease domain-containing protein [K02342; EC 2.7.7.7]
* dnaX (O0235_14665): DNA polymerase III subunit gamma/tau [K02343; EC 2.7.7.7]
* O0235_12100: ribonuclease HI [K03469; EC 3.1.26.4]
* O0235_04865: ribonuclease HII [K03470; EC 3.1.26.4]
